Atrazine degradation in Pseudorhodoplanes sinuspersici

Class: Xenobiotic degradation. Proteins placed by automatic annotation (unreviewed entries).

Sub-pathway: biuret from cyanurate
Step 1 of 1: cyanuric acid amidohydrolase (EC 3.5.2.15). Genes: CAK95_27680 (A0A1W7A0V8)
  cyanurate + H2O = 1-carboxybiuret + H(+) [RHEA:70363]
